Organism: Amborella trichopoda
Source: MapMan bin assignment (PLAZA 5.0)

Genes assigned to this bin (1):
- ATR0582G147

MapMan bin: Cell cycle organisation > DNA replication > preinitiation > MCM replicative DNA helicase complex > component MCM2
Identifier: 13.2.1.2.1
Parent bin: Cell cycle organisation > DNA replication > preinitiation > MCM replicative DNA helicase complex
